# Nitrotoluene degradation - Nocardia tengchongensis
KEGG pathway ntc00633
Organism: Nocardia tengchongensis (Prokaryotes > Bacteria > Actinomycetota > Nocardia)
Projected from a reference pathway through KEGG orthologs, so not all of it need apply to this organism.
Class: Metabolism > Xenobiotics biodegradation and metabolism

Reactions
Trinitrotoluene => 4-Hydroxylamino-2,6-dinitrotoluene. Trinitrotoluene + 2 NADPH + 2 H+ <=> 4-Hydroxylamino-2,6-dinitrotoluene + 2 NADP+ + H2O (R08014, EC 1.-.-.-). Catalysed by N-ethylmaleimide reductase: KHQ06_31425, KHQ06_36540.
2,4-Diamino-6-nitrotoluene <=> 2,4-Diamino-6-hydroxylaminotoluene (R08034, EC 1.12.99.6). Catalysed by hydrogenase large subunit: KHQ06_22510; hydrogenase small subunit: KHQ06_22505.
Trinitrotoluene => 4-Hydroxylamino-2,6-dinitrotoluene. Trinitrotoluene + 2 NADH + 2 H+ <=> 4-Hydroxylamino-2,6-dinitrotoluene + 2 NAD+ + H2O (R08017, EC 1.-.-.-). Catalysed by N-ethylmaleimide reductase: KHQ06_31425, KHQ06_36540.
Trinitrotoluene => 2-Hydroxylamino-4,6-dinitrotoluene. Trinitrotoluene + 2 NADH + 2 H+ <=> 2-Hydroxylamino-4,6-dinitrotoluene + 2 NAD+ + H2O (R08042, EC 1.-.-.-). Catalysed by N-ethylmaleimide reductase: KHQ06_31425, KHQ06_36540.
